Pathway: One carbon pool by folate - Halomonas aestuarii
KEGG pathway hsi00670
Organism: Halomonas aestuarii (Prokaryotes > Bacteria > other Gammaproteobacteria > Halomonas)
Genes are placed on KEGG's reference pathway by orthology. The organism may not use every step.
Class: Metabolism > Metabolism of cofactors and vitamins

[C1-unit interconversion, prokaryotes (module M00140, complete in this genome)]
Step 1: Tetrahydrofolate <=> 5,10-Methylenetetrahydrofolate. 5,10-Methylenetetrahydrofolate + Glycine + H2O <=> Tetrahydrofolate + L-Serine (R00945, EC 2.1.2.1). Catalysed by glycine hydroxymethyltransferase: glyA (BOX17_03710).
Step 2: 5,10-Methylenetetrahydrofolate <=> 5,10-Methenyltetrahydrofolate. 5,10-Methylenetetrahydrofolate + NADP+ <=> 5,10-Methenyltetrahydrofolate + NADPH (R01220, EC 1.5.1.5). Catalysed by methylenetetrahydrofolate dehydrogenase (NADP+) / methenyltetrahydrofolate cyclohydrolase: BOX17_14945.
Step 3: 5,10-Methenyltetrahydrofolate <=> 10-Formyltetrahydrofolate. 5,10-Methenyltetrahydrofolate + H2O <=> 10-Formyltetrahydrofolate + H+ (R01655, EC 3.5.4.9). Catalysed by methylenetetrahydrofolate dehydrogenase (NADP+) / methenyltetrahydrofolate cyclohydrolase: BOX17_14945.
Step 4: 10-Formyltetrahydrofolate <=> Tetrahydrofolate. Tetrahydrofolate + Formate + ATP <=> ADP + Orthophosphate + 10-Formyltetrahydrofolate (R00943, EC 6.3.4.3). Catalysed by formate--tetrahydrofolate ligase: BOX17_02065.

[Further reactions]
  5-Methyltetrahydrofolate <=> Tetrahydrofolate. 5-Methyltetrahydrofolate + L-Homocysteine <=> Tetrahydrofolate + L-Methionine (R00946, EC 2.1.1.13). Catalysed by 5-methyltetrahydrofolate--homocysteine methyltransferase: BOX17_15425.
  Tetrahydrofolate <=> 5,10-Methylenetetrahydrofolate. [Protein]-S8-aminomethyldihydrolipoyllysine + Tetrahydrofolate <=> Dihydrolipoylprotein + 5,10-Methylenetetrahydrofolate + Ammonia (R04125, EC 2.1.2.10). Catalysed by glycine cleavage system T protein (aminomethyltransferase): gcvT (BOX17_15910).
  5,10-Methylenetetrahydrofolate <=> Dihydrofolate. dUMP + 5,10-Methylenetetrahydrofolate <=> Dihydrofolate + dTMP (R02101, EC 2.1.1.45). Catalysed by thymidylate synthase: BOX17_03380.
  Dihydrofolate <=> Tetrahydrofolate. Tetrahydrofolate + NAD+ <=> Dihydrofolate + NADH + H+ (R00936, EC 1.5.1.3). Catalysed by dihydrofolate reductase: BOX17_03375; dihydromonapterin reductase / dihydrofolate reductase: BOX17_10050.
  Dihydrofolate <=> Tetrahydrofolate. Tetrahydrofolate + NADP+ <=> Dihydrofolate + NADPH + H+ (R00939, EC 1.5.1.3). Catalysed by dihydrofolate reductase: BOX17_03375; dihydromonapterin reductase / dihydrofolate reductase: BOX17_10050.
  5,10-Methylenetetrahydrofolate => 5-Methyltetrahydrofolate. 5-Methyltetrahydrofolate + NAD+ <=> 5,10-Methylenetetrahydrofolate + NADH + H+ (R07168, EC 1.5.1.54). Catalysed by methylenetetrahydrofolate reductase (NADH): BOX17_02045, BOX17_06405.
  5,10-Methenyltetrahydrofolate => Folinic acid. Folinic acid <=> 5,10-Methenyltetrahydrofolate + H2O (R02300, EC 2.1.2.10). Catalysed by glycine cleavage system T protein (aminomethyltransferase): gcvT.
  Folinic acid => 5,10-Methenyltetrahydrofolate. ATP + Folinic acid + H+ <=> ADP + Orthophosphate + 5,10-Methenyltetrahydrofolate (R02301, EC 6.3.3.2). Catalysed by 5-formyltetrahydrofolate cyclo-ligase: BOX17_08040.
  5,10-Methenyltetrahydrofolate => Tetrahydrofolate. 5'-Phosphoribosylglycinamide + 5,10-Methenyltetrahydrofolate + H2O <=> 5'-Phosphoribosyl-N-formylglycinamide + Tetrahydrofolate (R04326, EC 2.1.2.2). Catalysed by phosphoribosylglycinamide formyltransferase 1: BOX17_14340.
  10-Formyltetrahydrofolate => Tetrahydrofolate. 10-Formyltetrahydrofolate + H2O <=> Formate + Tetrahydrofolate (R00944, EC 3.5.1.10). Catalysed by formyltetrahydrofolate deformylase: BOX17_14585.
  10-Formyltetrahydrofolate <=> Tetrahydrofolate. 10-Formyltetrahydrofolate + 5'-Phosphoribosylglycinamide <=> Tetrahydrofolate + 5'-Phosphoribosyl-N-formylglycinamide (R04325, EC 2.1.2.2). Catalysed by phosphoribosylglycinamide formyltransferase 1: BOX17_14340.
  10-Formyltetrahydrofolate <=> Tetrahydrofolate. 10-Formyltetrahydrofolate + 1-(5'-Phosphoribosyl)-5-amino-4-imidazolecarboxamide <=> Tetrahydrofolate + 1-(5'-Phosphoribosyl)-5-formamido-4-imidazolecarboxamide (R04560, EC 2.1.2.3). Catalysed by phosphoribosylaminoimidazolecarboxamide formyltransferase / IMP cyclohydrolase: BOX17_13750.
  Folate => Tetrahydrofolate. Tetrahydrofolate + 2 NAD+ <=> Folate + 2 NADH + 2 H+ (R00937, EC 1.5.1.3). Catalysed by dihydrofolate reductase: BOX17_03375.
  Folate => Tetrahydrofolate. Tetrahydrofolate + 2 NADP+ <=> Folate + 2 NADPH + 2 H+ (R00940, EC 1.5.1.3). Catalysed by dihydrofolate reductase: BOX17_03375.
  Folate <=> Dihydrofolate. Dihydrofolate + NAD+ <=> Folate + NADH + H+ (R02235, EC 1.5.1.3). Catalysed by dihydrofolate reductase: BOX17_03375.
  Folate <=> Dihydrofolate. Dihydrofolate + NADP+ <=> Folate + NADPH + H+ (R02236, EC 1.5.1.3). Catalysed by dihydrofolate reductase: BOX17_03375.

[Modules complete in this genome]
  C1-unit interconversion, prokaryotes (M00140)
  Betaine biosynthesis, choline => betaine (M00555)
  Glycine cleavage system (M00621)
